pyrimidine deoxyribonucleotides de novo biosynthesis I

Organism: Solanum pennellii
Source: SpennelliiCyc enzyme list, placed on PMN pathways by enzyme name (computationally predicted pathway/genome database)

Identifier: PWY-7184
Pathway class: Metabolic Clusters; Pyrimidine Deoxyribonucleotide De Novo Biosynthesis
Part of: superpathway of pyrimidine deoxyribonucleotides de novo biosynthesis; superpathway of pyrimidine deoxyribonucleotides de novo biosynthesis (E. coli)
Evidence in the reference record: experimental

Summary (from the reference record of this pathway):
General Background Pyrimidine and purine nucleoside triphosphates are the activated precursors of DNA and RNA. The pyrimidine deoxyribonucleoside triphosphates dCTP and dTTP are incorporated into DNA while the ribonucleoside triphosphates CTP and UTP are incorporated into RNA. In addition, their diphosphates form activated derivatives of other molecules, such as UDP-α-D-glucose, CMP-3-deoxy-β-D-manno-octulosonate and dTDP-α-D-fucopyranose, for use in biosynthesis of polysaccharides, glycoproteins and phospholipids [PMID 9576794, 12369616, 16024685, 16669783]. In addition to de novo biosynthesis, salvage pathways reutilize exogenous free bases and nucleosides and some of the resulting pyrimidine nucleotides can enter the de novo biosynthesis pathways (see pyrimidine ribonucleosides salvage I, pyrimidine nucleobases salvage I and pyrimidine deoxyribonucleosides salvage). The de novo biosynthetic pathways consume relatively large amounts of high energy phosphate and reducing power, and thus organisms prefer to use salvage pathways when possible. However, the de novo biosynthetic pathways are necessary when exogenous precursors are limiting. In order to conserve resources, the de novo pathways are regulated both by allosteric enzymes and at the gene expression level. These essential, evolutionarily conserved biosynthetic and salvage pathways are found in both prokaryotes and eukaryotes. About This Pathway The pathway shown here illustrates the most common route in which pyrimidine ribonucleotides (CDP and UDP) are converted to their corresponding deoxyribonucleotides, and the DNA-specific thymine deoxyribonucleoside triphosphate dTTP is formed. It is found in archaea, bacteria, fungi, plants and animals. Deoxyribonucleotides are synthesized by reduction of ribonucleotides at the C2' position, which in this pathway is catalyzed by the rate-limiting enzyme EC 1.17.4.1, ribonucleoside-diphosphate reductase. Since this enzyme, which plays a central role in DNA replication and repair, can only perform the reduction of nucleoside-diphosphates, the conversion of the product of de novo biosynthesis, UMP, to a deoxyuridine form requires phosphorylation to UDP followed by reduction to dUDP. Likewise, reduction of the first cytidine-nucleotide that is formed de novo, CTP, to a deoxycytidine form requires dephosphorylation to CDP followed by reduction to dCDP. Formation of the DNA-specific end product dTTP requires reductive methylation of dUMP to dTMP by 5,10-methylenetetrahydropteroyl mono-L-glutamate catalyzed by thymidylate synthase, EC 2.1.1.45 (some organisms have an alternative enzyme, as described in pyrimidine deoxyribonucleotides de novo biosynthesis III). The enzyme only accepts the mono-phosphorylated form dUMP. Thus, the first deoxyuridine nucleotide that is formed, dUDP, needs to be converted to the monophosphate form before it can be reduced/methylated. This is achieved in two steps - phosphorylation to dUTP, followed by the removal of a diphosphate group, resulting in dUMP. Once dTMP is formed, two phosphorylations follow to form dTTP. The first step is catalyzed by the highly specific thymidylate kinase, while the second step is catalyzed by the broad substrate range enzyme nucleoside diphosphate kinase. In organisms that contain the enzyme dCTP deaminase (EC 3.5.4.13"), a second route forms dUMP from dCDP (see pyrimidine deoxyribonucleotides de novo biosynthesis II).

Reactions in order:
1. UDP + a reduced thioredoxin => dUDP + an oxidized thioredoxin + H2O (EC 1.17.4.1; UDPREDUCT-RXN)
   enzyme: ribonucleoside-diphosphate reductase, encoded by Sopen08g013450, Sopen02g038790, Sopen04g006180, Sopen04g022760, Sopen01g031990
2. ATP + dUDP => ADP + dUTP (EC 2.7.4.6; DUDPKIN-RXN)
   no enzyme is linked to this step in the database
3. dUTP + H2O => H+ + dUMP + diphosphate (EC 3.6.1.23, 3.6.1.9; DUTP-PYROP-RXN)
   enzyme: dUTP diphosphatase, encoded by Sopen01g043550, Sopen07g017870, Sopen02g006620, Sopen04g033830, Sopen01g041550
4. a 5,10-methylenetetrahydrofolate + dUMP => dTMP + a 7,8-dihydrofolate (EC 2.1.1.45; THYMIDYLATESYN-RXN)
   enzyme: thymidylate synthase, encoded by Sopen01g052030
5. ATP + dTMP => ADP + dTDP (EC 2.7.4.12, 2.7.4.13, 2.7.4.9; DTMPKI-RXN)
   enzyme: dTMP kinase, encoded by Sopen07g024440, Sopen05g031810
6. ATP + dTDP => ADP + dTTP (EC 2.7.4.6; DTDPKIN-RXN)
   no enzyme is linked to this step in the database
7. H2O + CTP => H+ + phosphate + CDP (EC 3.6.1.15; RXN-12195)
   no enzyme is linked to this step in the database
8. CDP + a reduced thioredoxin => dCDP + an oxidized thioredoxin + H2O (EC 1.17.4.1; CDPREDUCT-RXN)
   enzyme: ribonucleoside-diphosphate reductase, encoded by Sopen08g013450, Sopen02g038790, Sopen04g006180, Sopen04g022760, Sopen01g031990
9. ATP + dCDP => ADP + dCTP (EC 2.7.4.6; DCDPKIN-RXN)
   no enzyme is linked to this step in the database

Genes (13): Sopen08g013450, Sopen02g038790, Sopen04g006180, Sopen04g022760, Sopen01g031990, Sopen01g043550, Sopen07g017870, Sopen02g006620, Sopen04g033830, Sopen01g041550, Sopen01g052030, Sopen07g024440, Sopen05g031810
